A KEGG organism pathway
Organism: Aspergillus oryzae (Eukaryotes > Fungi > Ascomycetes > Eurotiomycetes)
Derived from the reference map by orthology, which does not show that the pathway is active here.

Reaction sequence 1:
1) L-Glutamate => 4-Aminobutanoate. L-Glutamate <=> 4-Aminobutanoate + CO2 (R00261, EC 4.1.1.15). Catalysed by glutamate decarboxylase: unnamed protein product (AO090003000666), unnamed protein product (AO090005000539), unnamed protein product (AO090005000704), unnamed protein product (AO090103000342).
2) 4-Aminobutanoate <=> Succinate semialdehyde. 4-Aminobutanoate + 2-Oxoglutarate <=> Succinate semialdehyde + L-Glutamate (R01648, EC 2.6.1.19). Catalysed by 4-aminobutyrate aminotransferase / (S)-3-amino-2-methylpropionate transaminase: unnamed protein product (AO090701000206).
3) Succinate semialdehyde => Succinate. Succinate semialdehyde + NAD+ + H2O <=> Succinate + NADH + H+ (R00713, EC 1.2.1.16). Catalysed by succinate-semialdehyde dehydrogenase / glutarate-semialdehyde dehydrogenase: unnamed protein product (AO090005001383), unnamed protein product (AO090023000754). Alternatively: Succinate semialdehyde + NADP+ + H2O <=> Succinate + NADPH + H+ (R00714, EC 1.2.1.16, 1.2.1.79). Catalysed by succinate-semialdehyde dehydrogenase / glutarate-semialdehyde dehydrogenase: unnamed protein product.

Further reactions:
  L-Glutamate <=> Ammonia + 2-Oxoglutarate. L-Glutamate + NAD+ + H2O <=> 2-Oxoglutarate + Ammonia + NADH + H+ (R00243, EC 1.4.1.2). Catalysed by glutamate dehydrogenase: unnamed protein product (AO090001000717).
  L-Glutamine + 2-Oxoglutarate => L-Glutamate. 2 L-Glutamate + NAD+ <=> L-Glutamine + 2-Oxoglutarate + NADH + H+ (R00093, EC 1.4.1.14). Catalysed by glutamate synthase (NADH): unnamed protein product (AO090012000988).
  L-Glutamate <=> Ammonia + 2-Oxoglutarate. L-Glutamate + NADP+ + H2O <=> 2-Oxoglutarate + Ammonia + NADPH + H+ (R00248, EC 1.4.1.4). Catalysed by glutamate dehydrogenase (NADP+): unnamed protein product (AO090023000923).
  L-Glutamate => L-Glutamine. ATP + L-Glutamate + Ammonia <=> ADP + Orthophosphate + L-Glutamine (R00253, EC 6.3.1.2). Catalysed by glutamine synthetase: unnamed protein product (AO090009000269), unnamed protein product (AO090009000558), unnamed protein product (AO090011000308), unnamed protein product (AO090026000090).
  L-Glutamine => Ammonia + L-Glutamate. L-Glutamine + H2O <=> L-Glutamate + Ammonia (R00256, EC 6.3.5.5). Catalysed by carbamoyl-phosphate synthase large subunit: unnamed protein product (AO090011000630); carbamoyl-phosphate synthase small subunit: unnamed protein product (AO090701000214); carbamoyl-phosphate synthase / aspartate carbamoyltransferase: unnamed protein product (AO090023000483).
  L-Glutamine => Carbamoyl phosphate. 2 ATP + L-Glutamine + HCO3- + H2O <=> 2 ADP + Orthophosphate + L-Glutamate + Carbamoyl phosphate (R00575, EC 6.3.5.5). Catalysed by carbamoyl-phosphate synthase large subunit: unnamed protein product; carbamoyl-phosphate synthase small subunit: unnamed protein product; carbamoyl-phosphate synthase / aspartate carbamoyltransferase: unnamed protein product.
  2-Oxoglutaramate => 2-Oxoglutarate. 2-Oxoglutaramate + H2O <=> 2-Oxoglutarate + Ammonia (R00269, EC 3.5.1.3). Catalysed by omega-amidase: unnamed protein product (AO090003000448), unnamed protein product (AO090103000288).
  L-Glutamine => D-Glucosamine 6-phosphate. L-Glutamine + D-Fructose 6-phosphate <=> L-Glutamate + D-Glucosamine 6-phosphate (R00768, EC 2.6.1.16). Catalysed by glutamine---fructose-6-phosphate transaminase (isomerizing): unnamed protein product (AO090003000003), unnamed protein product (AO090003001475).
  L-Glutamine => 5-Phosphoribosylamine. 5-Phosphoribosylamine + Diphosphate + L-Glutamate <=> L-Glutamine + 5-Phospho-alpha-D-ribose 1-diphosphate + H2O (R01072, EC 2.4.2.14). Catalysed by amidophosphoribosyltransferase: unnamed protein product (AO090701000173).
  (S)-1-Pyrroline-5-carboxylate <=> L-Glutamate. (S)-1-Pyrroline-5-carboxylate + NAD+ + 2 H2O <=> L-Glutamate + NADH + H+ (R00707, EC 1.2.1.88). Catalysed by 1-pyrroline-5-carboxylate dehydrogenase: unnamed protein product (AO090001000549), unnamed protein product (AO090005000037), unnamed protein product (AO090012000606), unnamed protein product (AO090206000121).
  (S)-1-Pyrroline-5-carboxylate <=> L-Glutamate. (S)-1-Pyrroline-5-carboxylate + NADP+ + 2 H2O <=> L-Glutamate + NADPH + H+ (R00708, EC 1.2.1.88). Catalysed by 1-pyrroline-5-carboxylate dehydrogenase: unnamed protein product.
  L-Alanine <=> Pyruvate. L-Alanine + 2-Oxoglutarate <=> Pyruvate + L-Glutamate (R00258, EC 2.6.1.2). Catalysed by alanine transaminase: unnamed protein product (AO090003000164).
  L-Alanine => Pyruvate. L-Alanine + Glyoxylate <=> Pyruvate + Glycine (R00369, EC 2.6.1.44). Catalysed by alanine-glyoxylate transaminase / serine-glyoxylate transaminase / serine-pyruvate transaminase: unnamed protein product (AO090012000926).
  2-Oxosuccinamate => Oxaloacetate. 2-Oxosuccinamate + H2O <=> Oxaloacetate + Ammonia (R00348, EC 3.5.1.3). Catalysed by omega-amidase: unnamed protein product.
  L-Aspartate <=> Oxaloacetate. L-Aspartate + 2-Oxoglutarate <=> Oxaloacetate + L-Glutamate (R00355, EC 2.6.1.1). Catalysed by aspartate aminotransferase, cytoplasmic: unnamed protein product (AO090011000679), unnamed protein product (AO090012000111), unnamed protein product (AO090012000899), unnamed protein product (AO090120000135); aspartate aminotransferase, mitochondrial: unnamed protein product (AO090003001171).
  L-Aspartate => Oxaloacetate. L-Aspartate + H2O + Oxygen <=> Oxaloacetate + Ammonia + Hydrogen peroxide (R00357, EC 1.4.3.2). Catalysed by L-amino-acid oxidase: unnamed protein product (AO090010000640).
  L-Asparagine => L-Aspartate. L-Asparagine + H2O <=> L-Aspartate + Ammonia (R00485, EC 3.5.1.1). Catalysed by L-asparaginase: unnamed protein product (AO090003000216), unnamed protein product (AO090005000816).
  L-Aspartate <=> L-Asparagine. ATP + L-Aspartate + L-Glutamine + H2O <=> AMP + Diphosphate + L-Asparagine + L-Glutamate (R00578, EC 6.3.5.4). Catalysed by asparagine synthase (glutamine-hydrolysing): unnamed protein product (AO090023000896), unnamed protein product (AO090103000353), unnamed protein product (AO090120000180).
  L-Aspartate => N6-(1,2-Dicarboxyethyl)-AMP. GTP + IMP + L-Aspartate <=> GDP + Orthophosphate + N6-(1,2-Dicarboxyethyl)-AMP (R01135, EC 6.3.4.4). Catalysed by adenylosuccinate synthase: unnamed protein product (AO090005001150).
  N6-(1,2-Dicarboxyethyl)-AMP => Fumarate. N6-(1,2-Dicarboxyethyl)-AMP <=> Fumarate + AMP (R01083, EC 4.3.2.2). Catalysed by adenylosuccinate lyase: unnamed protein product (AO090026000450).
  L-Aspartate => N-Carbamoyl-L-aspartate. Carbamoyl phosphate + L-Aspartate <=> Orthophosphate + N-Carbamoyl-L-aspartate (R01397, EC 2.1.3.2). Catalysed by carbamoyl-phosphate synthase / aspartate carbamoyltransferase: unnamed protein product.
  L-Aspartate => N-(L-Arginino)succinate. ATP + L-Citrulline + L-Aspartate <=> AMP + Diphosphate + N-(L-Arginino)succinate (R01954, EC 6.3.4.5). Catalysed by argininosuccinate synthase: unnamed protein product (AO090023000395).
  N-(L-Arginino)succinate => Fumarate. N-(L-Arginino)succinate <=> Fumarate + L-Arginine (R01086, EC 4.3.2.1). Catalysed by argininosuccinate lyase: unnamed protein product (AO090020000418).

Compounds on the reference map, across all species:
Ammonia; Pyruvate; L-Glutamate; 2-Oxoglutarate; Oxaloacetate; L-Alanine; Succinate; L-Aspartate; L-Glutamine; Fumarate; L-Asparagine; Citrate; Carbamoyl phosphate; Succinate semialdehyde; 4-Aminobutanoate; D-Glucosamine 6-phosphate; D-Aspartate; N-Carbamoyl-L-aspartate; 2-Oxoglutaramate; N-Acetyl-L-aspartate; 2-Oxosuccinamate; 5-Phosphoribosylamine; N-(L-Arginino)succinate; N6-(1,2-Dicarboxyethyl)-AMP; (S)-1-Pyrroline-5-carboxylate; N-Acetylaspartylglutamate; beta-Citryl-L-glutamate; N-Acetylaspartylglutamylglutamate

The pathway described above: Alanine, aspartate and glutamate metabolism - Aspergillus oryzae
KEGG pathway aor00250
Class: Metabolism > Amino acid metabolism

Modules complete in this genome:
  GABA (gamma-Aminobutyrate) shunt (M00027)

Related pathways:
  Glycolysis / Gluconeogenesis; Citrate cycle (TCA cycle); Arginine biosynthesis; Purine metabolism; Pyrimidine metabolism; Glycine, serine and threonine metabolism; Monobactam biosynthesis; Lysine biosynthesis; Arginine and proline metabolism; Histidine metabolism; beta-Alanine metabolism; Cyanoamino acid metabolism; D-Amino acid metabolism; Glutathione metabolism; Amino sugar and nucleotide sugar metabolism; Pyruvate metabolism; Glyoxylate and dicarboxylate metabolism; Butanoate metabolism; C5-Branched dibasic acid metabolism; Nicotinate and nicotinamide metabolism; Pantothenate and CoA biosynthesis; Porphyrin metabolism; Nitrogen metabolism
